MapMan bin: Protein biosynthesis > mRNA quality control > NGD No-Go Decay > Ribosome-associated Quality Control (RQC) complex > component RQC1
Species: Hordeum vulgare
Database: MapMan bin assignment (PLAZA 5.0)
Identifier: 17.3.3.2.2
Parent bin: Protein biosynthesis > mRNA quality control > NGD No-Go Decay > Ribosome-associated Quality Control (RQC) complex

Genes assigned to this bin (1):
- Horvu_MOREX_5H01G461000
